Amino acid metabolism > biosynthesis > glutamate family > glutamate-derived amino acids > ornithine > N-acetylglutamate kinase
Allium sativum, MapMan bin assignment (PLAZA 5.0)

Identifier: 4.1.1.1.1.2
Parent bin: Amino acid metabolism > biosynthesis > glutamate family > glutamate-derived amino acids > ornithine

Genes assigned to this bin (5):
Asa6G06037, Asa4G05259, Asa7G04762, Asa1G01834, Asa1G01833
